LPS lipid A biosynthesis in Novosphingobium aerophilum

Class: Bacterial outer membrane biogenesis. Proteins placed by automatic annotation (unreviewed entries).

Member: glucosamine-1-phosphate N-acetyltransferase (EC 2.3.1.157); UDP-N-acetylglucosamine diphosphorylase (EC 2.7.7.23). Genes: glmU (H7F49_14370, A0A7X1KD19)
  alpha-D-glucosamine 1-phosphate + acetyl-CoA = N-acetyl-alpha-D-glucosamine 1-phosphate + CoA + H(+) [RHEA:13725]
  N-acetyl-alpha-D-glucosamine 1-phosphate + UTP + H(+) = UDP-N-acetyl-alpha-D-glucosamine + diphosphate [RHEA:13509]
